Carbohydrate-active enzymes of one genome, by CAZy family (locus or protein name [GenBank protein]).
Glycoside Hydrolases (GH) in 27 proteins; GlycosylTransferases (GT) in 44 proteins; Polysaccharide Lyases (PL) in 1 proteins; Carbohydrate Esterases (CE) in 11 proteins; Auxiliary Activitys (AA) in 2 proteins; Carbohydrate-Binding Modules (CBM) in 15 proteins

GH4
  A8C77_26505 [ANH89281.1]
GH8
  A8C77_13195 [ANH86797.1]
GH13
  A8C77_20525 [ANH88170.1]
  A8C77_02070 [ANH84780.1]
  A8C77_03435 [ANH85025.1]
  A8C77_06010 [ANH85494.1]
  A8C77_17260 [ANH87541.1]
GH18
  A8C77_18710 (Chi36) [ANH87820.1]
GH18+CBM2
  A8C77_02140 [ANH84794.1]
GH23
  A8C77_28820 [ANH84352.1]
  A8C77_08605 [ANH85973.1]
GH25
  A8C77_02625 [ANH84887.1]
  A8C77_13825 [ANH86912.1]
  A8C77_17035 [ANH87497.1]
GH32
  A8C77_04150 [ANH85142.1]
GH73
  A8C77_09125 [ANH86061.1]
GH113
  A8C77_16205 [ANH89652.1]
GH126
  A8C77_26575 [ANH89295.1]
GH170
  A8C77_04490 [ANH85208.1]
  A8C77_04315 [ANH85174.1]
  A8C77_04345 [ANH85180.1]
GHnc
  A8C77_09845 [ANH86190.1]
GT1
  A8C77_10390 [ANH86289.1]
  A8C77_13035 [ANH86767.1]
GT2
  A8C77_27620 [ANH89497.1]
  A8C77_27650 [ANH89503.1]
  A8C77_08170 [ANH85897.1]
  A8C77_28450 [ANH84280.1]
  A8C77_08575 (fragment) [ANH85968.1]
  A8C77_06280 [ANH85545.1]
  A8C77_06260 [ANH85541.1]
  A8C77_08545 (fragment) [ANH85964.1]
  A8C77_11310 [ANH86453.1]
GT2+GT2
  A8C77_02735 [ANH84908.1]
  A8C77_17410 [ANH87569.1]
  A8C77_14850 [ANH87103.1]
  A8C77_02715 [ANH89563.1]
  A8C77_14860 [ANH87104.1]
  A8C77_14835 [ANH87100.1]
GT4
  A8C77_07890 [ANH85846.1]
  A8C77_26860 [ANH89350.1]
  A8C77_24330 [ANH88894.1]
  A8C77_26840 (fragment) [ANH89346.1]
  A8C77_27585 [ANH89490.1]
  A8C77_26855 [ANH89349.1]
GT4+GT4
  A8C77_26835 (fragment) [ANH89345.1]
GT5
  A8C77_24840 [ANH89694.1]
GT26
  A8C77_27580 [ANH89489.1]
  A8C77_14135 [ANH86969.1]
GT28
  A8C77_02755 [ANH84912.1]
  A8C77_19665 [ANH89665.1]
  A8C77_21740 [ANH88403.1]
GT35
  A8C77_24835 [ANH88990.1]
GT51
  A8C77_11640 [ANH86515.1]
  A8C77_02995 [ANH84941.1]
  A8C77_27350 [ANH89445.1]
  A8C77_07480 [ANH85773.1]
  A8C77_07965 [ANH85861.1]
  A8C77_05590 [ANH85415.1]
GT119
  A8C77_19670 [ANH88006.1]
  A8C77_20180 [ANH88104.1]
  A8C77_21260 [ANH88310.1]
  A8C77_06255 [ANH85540.1]
GT121
  A8C77_08165 [ANH85896.1]
GTnc
  A8C77_17385 (fragment) [ANH87564.1]
  A8C77_08560 [ANH85966.1]
PLnc
  A8C77_26830 [ANH89344.1]
CE4
  A8C77_19140 [ANH87903.1]
  A8C77_02335 [ANH84830.1]
  A8C77_09870 [ANH86194.1]
  A8C77_14475 [ANH87033.1]
  A8C77_09210 [ANH86076.1]
  A8C77_26480 [ANH89276.1]
  A8C77_09805 [ANH86183.1]
  A8C77_00815 [ANH84579.1]
  A8C77_17870 [ANH87660.1]
CE9
  A8C77_20735 [ANH89671.1]
CE14
  A8C77_07885 [ANH85845.1]
AA10
  A8C77_13940 [ANH86933.1]
AA10+CBM5
  A8C77_13770 [ANH86903.1]
CBM34+GH13
  A8C77_20520 [ANH88169.1]
CBM41+CBM48+GH13
  A8C77_13455 [ANH86842.1]
CBM48+GH13
  A8C77_24855 [ANH88993.1]
CBM50
  A8C77_22620 [ANH88567.1]
  A8C77_22785 [ANH88600.1]
  A8C77_07605 [ANH85794.1]
  A8C77_07640 [ANH85801.1]
CBM50+CBM50
  A8C77_18890 [ANH87856.1]
CBM50+CBM50+GH18
  A8C77_17820 [ANH87650.1]
CBM68+CBM48+GH13
  A8C77_24030 [ANH88836.1]
CBM92
  A8C77_16040 [ANH87316.1]

The entry described above is Bacillus anthracis Tangail-1.